Organism: Chenopodium quinoa
Source: MapMan bin assignment (PLAZA 5.0)

Genes assigned to this bin (2):
- LOC110700243 (tubulin-folding cofactor C-like)
- LOC110727497 (tubulin-folding cofactor C-like)

MapMan bin: Cytoskeleton organisation > actin and tubulin folding > post-CCT Tubulin folding pathway > TFC tubulin folding cofactors > cofactor (TFC-C)
Identifier: 20.3.3.1.3
Parent bin: Cytoskeleton organisation > actin and tubulin folding > post-CCT Tubulin folding pathway > TFC tubulin folding cofactors
